EMBL GEMs Roseivivax halotolerans JCM 10271: Exchange and demand reactions
Organism: Roseivivax halotolerans JCM 10271
144 reactions.

Boundary reactions, extracellular space, both ways: D-Glucose; H2O; 2',3'-Cyclic AMP; 2',3'-Cyclic CMP; 2',3'-Cyclic GMP; 2',3'-Cyclic UMP; H+; 2-Phosphoglycolate; L-Leucine; 3'-AMP; 3'-cmp; 3'-GMP; 3 Hydroxyphenylacetic acid; 3-Methylbutanoic acid; 3'-UMP; 4-Hydroxybenzoate; L-Alanine; Chloride; Dextrin; Acetaldehyde; Acetate; Choline; Phosphate; R Acetoin; Adenosine; Ammonium; Acetamide; Agmatine; L-Cysteine; D-Alanine; Glycine; N-Acetyl-D-glucosamine(anhydrous)N-Acetylmuramic acid; D Arabinose; Fe3+; L-Lysine; Ornithine; L-Aspartate; Arsenite; Arsenate; Potassium; L-Proline; Methanol; Butanesulfonate; Butyrate (n-C4:0); Benzoate; Calcium; Choline sulfate; Citrate; Magnesium; Mn2+; Co2+; Zinc; Succinate; Formate; Oxalate; CO2; Cu2+; Cu+; O2; Cytidine; Diacetyl; Decanoate (n-C10:0); D-Lactate; Dimethyl sulfide; Dimethyl sulfoxide; Deoxyribose; D-Serine; 1-deoxy-D-xylulose; Ethanolamine; Ethanesulfonate; Ethanol; H2; Fe2+; Enterochelin; Fe-enterobactin; D-Fructose; Sn-Glycero-3-phosphocholine; Sn-Glycero-3-phosphoethanolamine; Sn-Glycero-3-phospho-1-inositol; Beta D-Galactose; D-Galactonate; Reduced glutathione; D-Glucuronate; Glycerol 3-phosphate; Glycine betaine; Glycerol; Guanosine; Oxidized glutathione; Hydrogen peroxide; Guanine; Hydrogen sulfide; Hexanesulfonate; L-Histidine; 4-Hydroxyphenylacetate; Hypoxanthine; Taurine; L-Isoleucine; Isethionic acid; KDO(2)-lipid IV(A); Lactose; KDO(2)-lipid (A); D-Malate; Maltoheptaose; Melibiose; L-Methionine; Molybdate; Undecaprenyl diphosphate; Nicotinate; Nitrite; Nitrate; Uridine; Undecaprenyl diphosphate galactose-rhamnose-mannose-abequose-acetyl; Octanoate (n-C8:0); Phenylacetic acid; Phthiocerol dimycocerosate A (Mtb); Propionate (n-C3:0); L-Prolinylglycine; Putrescine; Pyruvate; Sulfate; L-Valine; Ribitol; Spermidine; Urea; D-Ribose; Salmochelin-S4-Fe-III; Salmochelin-S4; Sulfite; Sulfur; Sucrose; Sulfoacetate; L-tartrate; Thiamin; Toluene; Trehalose; Thiosulfate; Undecaprenyl phosphate; D-Xylose.

Boundary reactions, cytosol, leaves the system: 2-Octaprenyl-6-hydroxyphenol; 5'-deoxyribose; Bis-molybdopterin guanine dinucleotide; Heme O; Lipoate (protein bound); Siroheme.